MapMan bin: Nucleotide metabolism > pyrimidines > de novo biosynthesis > aspartate transcarbamoylase
Species: Capsicum annuum
Database: MapMan bin assignment (PLAZA 5.0)
Identifier: 6.2.1.2
Parent bin: Nucleotide metabolism > pyrimidines > de novo biosynthesis

Genes assigned to this bin (4):
- CAN.G1131.18
- CAN.G134.139
- CAN.G166.12
- CAN.G532.29
